D-alanine biosynthesis in Methylotuvimicrobium alcaliphilum 20Z

Class: Amino-acid biosynthesis. Proteins placed by automatic annotation (unreviewed entries).

Sub-pathway: D-alanine from L-alanine
Step 1 of 1: alanine racemase (EC 5.1.1.1). Genes: alr (MEALZ_2436, G4SVQ7)
  L-alanine = D-alanine [RHEA:20249]
